A KEGG organism pathway
Organism: Gordonia jinghuaiqii (Prokaryotes > Bacteria > Actinomycetota > Gordonia)
Genes are placed on KEGG's reference pathway by orthology. The organism may not use every step.

Genes:
* H1R19_09965: ribonuclease III [K03685; EC 3.1.26.3]
* orn (H1R19_09650): oligoribonuclease [K13288; EC 3.1.-.-]

This pathway is Ribosome biogenesis in eukaryotes - Gordonia jinghuaiqii.
KEGG pathway gji03008
Class: Genetic Information Processing > Translation

Ribosomes are the cellular factories responsible for making proteins. In eukaryotes, ribosome biogenesis involves the production and correct assembly of four rRNAs and about 80 ribosomal proteins. It requires hundreds of factors not present in the mature particle. In the absence of these proteins, ribosome biogenesis is stalled and cell growth is terminated even under optimal growth conditions. The primary pre-rRNA transcript is assembled into the 90S pre-ribosome, which contains both 40S and 60S assembly factors. Within this complex, the pre-rRNA is cleaved. pre-60S ribosomes are subjected to several sequential processing steps in the nucleoplasm involving numerous assembly intermediates before it is exported to the cytoplasm and matured into the 60S ribosomal subunit. The pre-40S ribosome is matured to the small ribosomal subunit in the cytoplasm by cleavage.
